EMBL GEMs Mesonia mobilis DSM 19841: Oxidative Phosphorylation
Organism: Mesonia mobilis DSM 19841
7 reactions and 11 genes.
The model file names no subsystems; reactions are grouped by the subsystem or pathway that their identifiers have in BiGG, VMH, KEGG or MetaCyc, so a group may be only a fragment of its pathway.

reaction | equation | compartment | EC | gene rule | PMID
Cytochrome c oxidase, synechocystis (2 protons) | 4 H+ [cytosol] + 0.5 O2 [periplasm] + 2 Ferrocytochrome c6 [periplasm] → 2 H+ [periplasm] + H2O [periplasm] + 2 Ferricytochrome c6 [periplasm] | several | - | IE046_RS01330 [WP_027885877_1] and IE046_RS01400 [WP_027885891_1] and IE046_RS01325 [WP_036243931_1] | -
NADH dehydrogenase (menaquinone-8 & 0 protons) | H+ + Menaquinone 8 + NADH → Menaquinol 8 + NAD+ | cytosol | - | wrbA [WP_027883990_1] or IE046_RS09665 [WP_027884443_1] | -
NADH dehydrogenase (ubiquinone-8 ) | H+ + NADH + Ubiquinone-8 → NAD+ + Ubiquinol-8 | cytosol | - | IE046_RS09665 [WP_027884443_1] | -
NADH dehydrogenase (demethylmenaquinone-8 & 0 protons) | 2-Demethylmenaquinone 8 + H+ + NADH → 2-Demethylmenaquinol 8 + NAD+ | cytosol | - | IE046_RS09665 [WP_027884443_1] | -
NADPH Quinone Reductase (Menaquinone-8) | H+ + Menaquinone 8 + NADPH → Menaquinol 8 + NADP+ | cytosol | - | wrbA [WP_027883990_1] | -
QRr | H+ + NADPH + Ubiquinone → NADP+ + Ubiquinol | cytosol | - | IE046_RS08465 [WP_027884999_1] | -
Thioredoxin reductase (NADPH) | H+ + NADPH + Oxidized thioredoxin → NADP+ + Reduced thioredoxin | cytosol | 1.8.1.9 | trxB [WP_027884620_1] or IE046_RS08855 [WP_027884923_1] or trxA [WP_027885409_1] or IE046_RS02770 [WP_027886141_1] or (trxB [WP_027884620_1] and IE046_RS14015 [WP_027885599_1]) or (trxB [WP_027884620_1] and trxA [WP_027885818_1]) | -